# Benzoate degradation - Pseudoxanthomonas sp. SE1
KEGG pathway psse00362
Organism: Pseudoxanthomonas sp. SE1 (Prokaryotes > Bacteria > other Gammaproteobacteria > Pseudoxanthomonas)
Projected from a reference pathway through KEGG orthologs, so not all of it need apply to this organism.
Only part of this genome's gene assignments is listed here.
Class: Metabolism > Xenobiotics biodegradation and metabolism

Reactions
* 2-Hydroxy-2,4-pentadienoate => 4-Hydroxy-2-oxopentanoate. 2-Hydroxy-2,4-pentadienoate + H2O <=> 4-Hydroxy-2-oxopentanoate (R02601, EC 4.2.1.80). Catalysed by 2-keto-4-pentenoate hydratase: OY559_02830.
* 2-Hydroxymuconate semialdehyde => 2-Hydroxymuconate. 2-Hydroxymuconate semialdehyde + NAD+ + H2O <=> 2-Hydroxymuconate + NADH + H+ (R02762, EC 1.2.1.85). Catalysed by aminomuconate-semialdehyde/2-hydroxymuconate-6-semialdehyde dehydrogenase: OY559_09145.
* 3-Oxoadipyl-CoA => Succinyl-CoA + Acetyl-CoA. Succinyl-CoA + Acetyl-CoA <=> CoA + 3-Oxoadipyl-CoA (R00829, EC 2.3.1.16). Catalysed by acetyl-CoA acyltransferase: OY559_10825.
* 3-Hydroxypimeloyl-CoA => 3-Oxopimeloyl-CoA. 3-Hydroxypimeloyl-CoA + NAD+ <=> 3-Oxopimeloyl-CoA + NADH + H+ (R05305, EC 1.1.1.35). Catalysed by 3-hydroxyacyl-CoA dehydrogenase / enoyl-CoA hydratase / 3-hydroxybutyryl-CoA epimerase: OY559_07500; 3-hydroxyacyl-CoA dehydrogenase: OY559_10820.
* 3-Oxopimeloyl-CoA => Glutaryl-CoA. 3-Oxopimeloyl-CoA + CoA <=> Glutaryl-CoA + Acetyl-CoA (R05586, EC 2.3.1.16). Catalysed by acetyl-CoA acyltransferase: OY559_10825.
* Glutaryl-CoA => Crotonoyl-CoA. Glutaryl-CoA + Electron-transferring flavoprotein <=> Crotonoyl-CoA + Reduced electron-transferring flavoprotein + CO2 (R02488, EC 1.3.8.6). Catalysed by glutaryl-CoA dehydrogenase: OY559_12150.
* Crotonoyl-CoA => (S)-3-Hydroxybutanoyl-CoA. (S)-3-Hydroxybutanoyl-CoA <=> Crotonoyl-CoA + H2O (R03026, EC 4.2.1.17). Catalysed by 3-hydroxyacyl-CoA dehydrogenase / enoyl-CoA hydratase / 3-hydroxybutyryl-CoA epimerase: OY559_07500.
* Acetoacetyl-CoA => Acetyl-CoA. 2 Acetyl-CoA <=> CoA + Acetoacetyl-CoA (R00238, EC 2.3.1.16, 2.3.1.9). Catalysed by acetyl-CoA C-acetyltransferase: OY559_00745, OY559_08375; acetyl-CoA acyltransferase: OY559_10825.
